L-serine biosynthesis in Nyctibius bracteatus

Class: Amino-acid biosynthesis. Proteins placed by automatic annotation (unreviewed entries).

Sub-pathway: L-serine from 3-phospho-D-glycerate
Step 1 of 3: phosphoglycerate dehydrogenase (EC 1.1.1.95). Genes: Phgdh (NYCBRA_R05893, A0A7K8SJI7)
  (2R)-3-phosphoglycerate + NAD(+) = 3-phosphooxypyruvate + NADH + H(+) [RHEA:12641]
Step 2 of 3: phosphoserine transaminase (EC 2.6.1.52). Genes: Psat1 (NYCBRA_R06910, A0A7K8TDR0)
  O-phospho-L-serine + 2-oxoglutarate = 3-phosphooxypyruvate + L-glutamate [RHEA:14329]
